EMBL GEMs Moraxella oblonga NBRC 102422: Lysine biosynthesis
Organism: Moraxella oblonga NBRC 102422
3 reactions and 2 genes.
The model file names no subsystems; reactions are grouped by the subsystem or pathway that their identifiers have in BiGG, VMH, KEGG or MetaCyc, so a group may be only a fragment of its pathway.

1. L-2,3,4,5-tetrahydrodipicolinate N2-acetyltransferase, EC 2.3.1.89
   Acetyl-CoA + H2O + 2,3,4,5-Tetrahydrodipicolinate -> CoA + N-Acetyl-L-2-amino-6-oxopimelate  (cytosol)
   Genes: WP_066801867.1

2. E N-acetyl-L,L-diaminopimelate aminotransferase, EC 2.6.1.-
   L-Glutamate + N-Acetyl-L-2-amino-6-oxopimelate <-> 2-Oxoglutarate + N6-Acetyl-LL-2,6-diaminoheptanedioate  (cytosol)
   Genes: WP_066802020.1

3. N-acetyl-L,L-diaminopimelate deacetylase, EC 3.5.1.47
   H2O + N6-Acetyl-LL-2,6-diaminoheptanedioate <-> LL-2,6-Diaminoheptanedioate + Acetate  (cytosol)

Genes: WP_066802020.1, WP_066801867.1